DTDP-L-rhamnose biosynthesis in Paludisphaera borealis

Class: Carbohydrate biosynthesis. Proteins placed by automatic annotation (unreviewed entries).

Member: dTDP-4-dehydrorhamnose 3,5-epimerase (EC 5.1.3.13). Genes: rmlC (BSF38_10019, A0A1U7CZ54)
  dTDP-4-dehydro-6-deoxy-alpha-D-glucose = dTDP-4-dehydro-beta-L-rhamnose [RHEA:16969]
Member: dTDP-4-dehydrorhamnose reductase (EC 1.1.1.133). Genes: rmlD_2 (BSF38_05172, A0A1U7CXI8)
  dTDP-beta-L-rhamnose + NADP(+) = dTDP-4-dehydro-beta-L-rhamnose + NADPH + H(+) [RHEA:21796]
